Organism: Helianthus annuus
Source: MapMan bin assignment (PLAZA 5.0)

Genes assigned to this bin (1):
- HanXRQChr12g0366971

MapMan bin: Phytohormone action > jasmonic acid > biosynthesis > OPC-8:CoA synthetase (ACS)
Identifier: 11.7.1.7
Parent bin: Phytohormone action > jasmonic acid > biosynthesis
